Pathway: Valine, leucine and isoleucine degradation - Streptococcus equinus
KEGG pathway seqi00280
Organism: Streptococcus equinus (Prokaryotes > Bacteria > Bacilli > Streptococcus)
Derived from the reference map by orthology, which does not show that the pathway is active here.
Only part of this genome's gene assignments is listed here.
Class: Metabolism > Amino acid metabolism

## Reactions
L-Leucine <=> 4-Methyl-2-oxopentanoate. L-Leucine + 2-Oxoglutarate <=> 4-Methyl-2-oxopentanoate + L-Glutamate (R01090, EC 2.6.1.42). Catalysed by branched-chain amino acid aminotransferase: A6J79_05930.
Enzyme N6-(dihydrolipoyl)lysine => Enzyme N6-(lipoyl)lysine. Enzyme N6-(dihydrolipoyl)lysine + NAD+ <=> Enzyme N6-(lipoyl)lysine + NADH + H+ (R07618, EC 1.8.1.4). Catalysed by dihydrolipoyl dehydrogenase: lpdA (A6J79_06365), lpdA (A6J79_08010).
Acetyl-CoA + Acetoacetyl-CoA => (S)-3-Hydroxy-3-methylglutaryl-CoA. (S)-3-Hydroxy-3-methylglutaryl-CoA + CoA <=> Acetyl-CoA + H2O + Acetoacetyl-CoA (R01978, EC 2.3.3.10). Catalysed by hydroxymethylglutaryl-CoA synthase: A6J79_05860.
L-Valine <=> 3-Methyl-2-oxobutanoic acid. L-Valine + 2-Oxoglutarate <=> 3-Methyl-2-oxobutanoic acid + L-Glutamate (R01214, EC 2.6.1.42). Catalysed by branched-chain amino acid aminotransferase: A6J79_05930.
L-Isoleucine <=> (S)-3-Methyl-2-oxopentanoic acid. L-Isoleucine + 2-Oxoglutarate <=> (S)-3-Methyl-2-oxopentanoic acid + L-Glutamate (R02199, EC 2.6.1.42). Catalysed by branched-chain amino acid aminotransferase: A6J79_05930.
